AGORA2 Arcanobacterium haemolyticum DSM 20595: Inositol phosphate metabolism
Organism: Arcanobacterium haemolyticum DSM 20595
11 reactions and 8 genes.

reaction | equation | compartment | EC | gene rule | PMID
Myo-inositol-1-phosphate isomerase | 1D-myo-inositol 1-phosphate(2-) <=> D-Glucose 6-phosphate | cytosol | 5.5.1.4 | g.2746.peg.559 | -
Myo-Inositol 1-Phosphatase | H2O + 1D-myo-inositol 1-phosphate(2-) => myo-inositol + phosphate | cytosol | 3.1.3.25 | g.2746.peg.1010 | -
inositol 2 dehydrogenase | myo-inositol + NAD+ => 2-Inosose + H+ + NADH | cytosol | 1.1.1.18 | g.2746.peg.1083 | -
2-Inosose dehydratase | 2-Inosose => D-2,3-Diketo 4-deoxy-epi-inositol + H2O | cytosol | 4.2.1.44 | g.2746.peg.1373 | -
D-2,3-Diketo 4-deoxy-epi-inositol dehydratase | D-2,3-Diketo 4-deoxy-epi-inositol + H2O => 2-deoxy-5-keto-D-gluconic acid + H+ | cytosol | 3.7.1 | g.2746.peg.1022 | -
5-deoxy-glucuronate isomerase (EC 5.3.1.-) | 5-Deoxy glucuronic acid <=> 2-deoxy-5-keto-D-gluconic acid | cytosol | 5.3.1.30 | g.2746.peg.1154 | -
2-Deoxy-5-Keto-D-gluconate kinase | ATP + 2-deoxy-5-keto-D-gluconic acid => ADP + 6-phosphonato-5-dehydro-2-deoxy-D-gluconate(3-) + H+ | cytosol | 2.7.1.92 | g.2746.peg.1708 and g.2746.peg.1154 | -
2-Deoxy-5-keto-D-gluconate 6-phosphate aldolase | 6-phosphonato-5-dehydro-2-deoxy-D-gluconate(3-) => Dihydroxyacetone phosphate + 3-oxopropanoate | cytosol | 4.1.2.29 | g.2746.peg.1422 | -
D-2,3-Dikety 4-deoxy-epi-inisitol dehydratase | D-2,3-Diketo 4-deoxy-epi-inositol + H2O => 5-Deoxy glucuronic acid + H+ | cytosol | 3.7.1.22 | g.2746.peg.1022 | -
Myo-Inositol 3-Phosphatase | H2O + 1D-myo-inositol 3-phosphate(2-) => myo-inositol + phosphate | cytosol | 3.1.3.25 | g.2746.peg.1010 | -
Myo-Inositol 4-Phosphatase | H2O + 1D-myo-inositol 4-phosphate(2-) => myo-inositol + phosphate | cytosol | 3.1.3.25 | g.2746.peg.1010 | -